Pathway: Glyoxylate and dicarboxylate metabolism - Pestalotiopsis fici
KEGG pathway pfy00630
Organism: Pestalotiopsis fici (Eukaryotes > Fungi > Ascomycetes > Sordariomycetes)
Genes are placed on KEGG's reference pathway by orthology. The organism may not use every step.
Class: Metabolism > Carbohydrate metabolism

Glyoxylate cycle (module M00012, complete in this genome):
(1) Acetyl-CoA + Oxaloacetate <=> Citrate. Citrate + CoA <=> Acetyl-CoA + H2O + Oxaloacetate (R00351, EC 2.3.3.1, 2.3.3.5). Catalysed by citrate synthase: PFICI_09705, PFICI_11410, PFICI_14117; 2-methylcitrate synthase: PFICI_13763.
(2) Citrate <=> cis-Aconitate. Citrate <=> cis-Aconitate + H2O (R01325, EC 4.2.1.3). Catalysed by aconitate hydratase: PFICI_00793, PFICI_05916, PFICI_09507, PFICI_11490.
(3) cis-Aconitate <=> Isocitrate. Isocitrate <=> cis-Aconitate + H2O (R01900, EC 4.2.1.3). Catalysed by aconitate hydratase: PFICI_00793, PFICI_05916, PFICI_09507, PFICI_11490.
(4) Isocitrate => Glyoxylate. Isocitrate <=> Succinate + Glyoxylate (R00479, EC 4.1.3.1). Catalysed by isocitrate/methylisocitrate lyase: PFICI_06343, PFICI_07593, PFICI_13044, PFICI_13764.
(5) Acetyl-CoA + Glyoxylate <=> (S)-Malate. (S)-Malate + CoA <=> Acetyl-CoA + H2O + Glyoxylate (R00472, EC 2.3.3.9). Catalysed by malate synthase: PFICI_13984.
(6) (S)-Malate <=> Oxaloacetate. (S)-Malate + NAD+ <=> Oxaloacetate + NADH + H+ (R00342, EC 1.1.1.37). Catalysed by malate dehydrogenase: PFICI_00108, PFICI_03757, PFICI_05298.

Photorespiration (module M00532, partly present):
(1) D-Ribulose 1,5-bisphosphate => 2-Phosphoglycolate + 3-Phospho-D-glycerate. Reaction R03140. No gene is listed for this step.
(2) 2-Phosphoglycolate => Glycolate. Reaction R01334. No gene is listed for this step.
(3) Glycolate + Oxygen <=> Glyoxylate + Hydrogen peroxide (R00475, EC 1.1.3.15). Catalysed by (S)-2-hydroxy-acid oxidase: PFICI_01219, PFICI_02199, PFICI_02369, PFICI_10782.
(4) Hydrogen peroxide => Oxygen. 2 Hydrogen peroxide <=> Oxygen + 2 H2O (R00009, EC 1.11.1.6). Catalysed by catalase: PFICI_03340, PFICI_05532, PFICI_12797, PFICI_14334, PFICI_15078.
(5) From the product of step 3: Glyoxylate + L-Glutamate => 2-Oxoglutarate + Glycine. Glycine + 2-Oxoglutarate <=> Glyoxylate + L-Glutamate (R00372, EC 2.6.1.44). Catalysed by alanine-glyoxylate transaminase / serine-glyoxylate transaminase / serine-pyruvate transaminase: PFICI_09412.
Alternative to step 5: Glyoxylate => Glycine. L-Alanine + Glyoxylate <=> Pyruvate + Glycine (R00369, EC 2.6.1.44). Catalysed by alanine-glyoxylate transaminase / serine-glyoxylate transaminase / serine-pyruvate transaminase: PFICI_09412.
(6) Glycine => L-Serine. 5,10-Methylenetetrahydrofolate + Glycine + H2O <=> Tetrahydrofolate + L-Serine (R00945, EC 2.1.2.1). Catalysed by glycine hydroxymethyltransferase: PFICI_03095, PFICI_12392.
(7) L-Serine + Glyoxylate <=> Hydroxypyruvate + Glycine (R00588, EC 2.6.1.45). Catalysed by alanine-glyoxylate transaminase / serine-glyoxylate transaminase / serine-pyruvate transaminase: PFICI_09412.
(8) Hydroxypyruvate => D-Glycerate. D-Glycerate + NAD+ <=> Hydroxypyruvate + NADH + H+ (R01388, EC 1.1.1.26). Catalysed by glyoxylate reductase: PFICI_00109, PFICI_06556, PFICI_15380.
(9) D-Glycerate => 3-Phospho-D-glycerate. ATP + D-Glycerate <=> ADP + 3-Phospho-D-glycerate (R01514, EC 2.7.1.31). Catalysed by D-glycerate 3-kinase: PFICI_05208.
(10) From the product of step 7: Glycine => Ammonia. Glycine + Tetrahydrofolate + NAD+ <=> 5,10-Methylenetetrahydrofolate + Ammonia + CO2 + NADH + H+ (R01221, EC 1.4.1.27). Catalysed by glycine cleavage system P protein (glycine dehydrogenase): PFICI_13767; dihydrolipoyl dehydrogenase: PFICI_03506; glycine cleavage system T protein (aminomethyltransferase): PFICI_01503; glycine cleavage system H protein: PFICI_04195.

Further reactions:
Acetyl-CoA => Acetoacetyl-CoA. 2 Acetyl-CoA <=> CoA + Acetoacetyl-CoA (R00238, EC 2.3.1.9). Catalysed by acetyl-CoA C-acetyltransferase: PFICI_04235, PFICI_13661.
Oxalate => Formate. Oxalate <=> Formate + CO2 (R00522, EC 4.1.1.2). Catalysed by oxalate decarboxylase: PFICI_04012.
Formate <=> CO2. Formate + NAD+ <=> H+ + CO2 + NADH (R00519, EC 1.17.1.9). Catalysed by formate dehydrogenase: PFICI_09519.
Oxalate => Oxalyl-CoA. ATP + Oxalate + CoA <=> AMP + Diphosphate + Oxalyl-CoA (R01558, EC 6.2.1.8). Catalysed by oxalate---CoA ligase: PFICI_06767.
Glycolate <=> Glyoxylate. Glycolate + NAD+ <=> Glyoxylate + NADH + H+ (R00717, EC 1.1.1.26). Catalysed by glyoxylate reductase: PFICI_00109, PFICI_06556, PFICI_15380.
L-Glutamate => L-Glutamine. ATP + L-Glutamate + Ammonia <=> ADP + Orthophosphate + L-Glutamine (R00253, EC 6.3.1.2). Catalysed by glutamine synthetase: PFICI_00462, PFICI_10805, PFICI_12365, PFICI_13766.
Acetate => Acetyl-CoA. ATP + Acetate + CoA <=> AMP + Diphosphate + Acetyl-CoA (R00235, EC 6.2.1.1). Catalysed by acetyl-CoA synthetase: PFICI_11212.
4-Hydroxy-2-oxoglutarate <=> Pyruvate + Glyoxylate (R00470, EC 4.1.3.16). Catalysed by 4-hydroxy-2-oxoglutarate aldolase: PFICI_02155, PFICI_06710, PFICI_10660, PFICI_11183, PFICI_13580, PFICI_14195.
N-Formylderivatives => Formate. Formamide + H2O <=> Formate + Ammonia (R00524, EC 3.5.1.49). Catalysed by formamidase: PFICI_05923, PFICI_11147.
N-Formylderivatives => Formate. 10-Formyltetrahydrofolate + H2O <=> Formate + Tetrahydrofolate (R00944, EC 3.5.1.10). Catalysed by formyltetrahydrofolate deformylase: PFICI_10756.
N-Formylderivatives => Formate. L-Formylkynurenine + H2O <=> Formate + L-Kynurenine (R01959, EC 3.5.1.9). Catalysed by kynurenine formamidase: PFICI_07662.

Modules complete in this genome:
Glyoxylate cycle (M00012)
Glycine cleavage system (M00621)
